PRIM1
Organism: Homo sapiens
Evidence: text mining, prediction, high-throughput screens or automatic expansion of pathway diagrams; not curated as such by hand
Identifier: P49642
Protein name: DNA primase small subunit

Text-mined or predicted regulation:
1. Transcription factors without a cited paper, each regulates transcription of PRIM1: CEBPA, E2F4, ETS1, HNF4A [PAZAR, DoRothEA confidence D]; CTCF [ARACNe-GTEx, PAZAR, DoRothEA confidence D]